Polyprenyl Metabolism in Xylanimonas cellulosilytica DSM 15894
Subsystem of EMBL GEMs Xylanimonas cellulosilytica DSM 15894, a genome-scale metabolic model of Xylanimonas cellulosilytica DSM 15894. It holds 4 reactions and 1 gene.
The model file names no subsystems; reactions are grouped by the subsystem or pathway that their identifiers have in BiGG, VMH, KEGG or MetaCyc, so a group may be only a fragment of its pathway.

1. DCPDPS
   Farnesyl diphosphate + 7 Isopentenyl diphosphate => 7 Diphosphate + (E,E,E,E,E,E,E,Z,Z) Decaprenyl diphosphate  (cytosol)

2. UDPDPS2
   Isopentenyl diphosphate + (E,E,E,E,E,E,E,Z,Z) Decaprenyl diphosphate => Diphosphate + Undecaprenyl diphosphate  (cytosol)
   Genes: WP_012878936.1

3. Decaprenyl synthase, EC 2.5.1.91
   Farnesyl diphosphate + 7 Isopentenyl diphosphate => 7 Diphosphate + All trans Decaprenyl diphosphate  (cytosol)

4. Undecaprenyl-diphosphate synthase
   Isopentenyl diphosphate + All trans Decaprenyl diphosphate => Diphosphate + Undecaprenyl diphosphate  (cytosol)
   Genes: WP_012878936.1